Isopentenyl diphosphate biosynthesis via mevalonate pathway in Orbilia oligospora ATCC 24927

Class: Isoprenoid biosynthesis. Proteins placed by automatic annotation (unreviewed entries).

Sub-pathway: isopentenyl diphosphate from (R)-mevalonate
Step 1 of 3: mevalonate kinase (EC 2.7.1.36). Genes: AOL_s00076g74 (G1X8W7)
  (R)-mevalonate + ATP = (R)-5-phosphomevalonate + ADP + H(+) [RHEA:17065]
Step 2 of 3: phosphomevalonate kinase (EC 2.7.4.2). Genes: AOL_s00006g311 (G1X0B0)
  (R)-5-phosphomevalonate + ATP = (R)-5-diphosphomevalonate + ADP [RHEA:16341]
Step 3 of 3: diphosphomevalonate decarboxylase (EC 4.1.1.33). Genes: AOL_s00188g39 (G1XQ28)
  (R)-5-diphosphomevalonate + ATP = isopentenyl diphosphate + ADP + CO2 + phosphate [RHEA:23732]
